RNA processing > RNA modification > pseudouridylation > H/ACA small nucleolar ribonucleoprotein (snoRNP) RNA pseudouridylation complex > Nap57/CBF5 pseudouridine synthase component
Ostreococcus lucimarinus, MapMan bin assignment (Mercator4 X4, Ensembl Plants 39)

Identifier: 16.7.2.1.1
Parent bin: RNA processing > RNA modification > pseudouridylation > H/ACA small nucleolar ribonucleoprotein (snoRNP) RNA pseudouridylation complex

Genes assigned to this bin (1):
- OSTLU_30197 (predicted protein)
